Chorismate biosynthesis in Paraburkholderia dinghuensis

Class: Metabolic intermediate biosynthesis. Proteins placed by automatic annotation (unreviewed entries).

Sub-pathway: chorismate from D-erythrose 4-phosphate and phosphoenolpyruvate
Step 1 of 7: 3-deoxy-7-phosphoheptulonate synthase (EC 2.5.1.54). Genes: D1Y85_19220 (A0A3N6MKC5), D1Y85_12020 (A0A3N6N748)
  D-erythrose 4-phosphate + phosphoenolpyruvate + H2O = 7-phospho-2-dehydro-3-deoxy-D-arabino-heptonate + phosphate [RHEA:14717]
Step 2 of 7: 3-dehydroquinate synthase (EC 4.2.3.4). Genes: aroB (D1Y85_21095, A0A3N6MIG0)
  7-phospho-2-dehydro-3-deoxy-D-arabino-heptonate = 3-dehydroquinate + phosphate [RHEA:21968]
Step 3 of 7: 3-dehydroquinate dehydratase (EC 4.2.1.10). Genes: aroQ (D1Y85_24345, A0A3N6ME64)
  3-dehydroquinate = 3-dehydroshikimate + H2O [RHEA:21096]
Step 4 of 7: shikimate dehydrogenase (NADP(+)) (EC 1.1.1.25). Genes: aroE (D1Y85_24375, A0A3N6MB89)
  shikimate + NADP(+) = 3-dehydroshikimate + NADPH + H(+) [RHEA:17737]
Step 5 of 7: shikimate kinase (EC 2.7.1.71). Genes: aroK (D1Y85_21090, A0A3N6MG87)
  shikimate + ATP = 3-phosphoshikimate + ADP + H(+) [RHEA:13121]
Step 6 of 7: 3-phosphoshikimate 1-carboxyvinyltransferase (EC 2.5.1.19). Genes: aroA (D1Y85_00800, A0A3N6QAU5)
  3-phosphoshikimate + phosphoenolpyruvate = 5-O-(1-carboxyvinyl)-3-phosphoshikimate + phosphate [RHEA:21256]
Step 7 of 7: chorismate synthase (EC 4.2.3.5). Genes: aroC (D1Y85_23335, A0A3N6NPD6)
  5-O-(1-carboxyvinyl)-3-phosphoshikimate = chorismate + phosphate [RHEA:21020]
